EMBL GEMs Flavobacterium sinopsychrotolerans CGMCC 1 8704: Cysteine Metabolism
Organism: Flavobacterium sinopsychrotolerans CGMCC 1 8704
14 reactions and 18 genes.
The model file names no subsystems; reactions are grouped by the subsystem or pathway that their identifiers have in BiGG, VMH, KEGG or MetaCyc, so a group may be only a fragment of its pathway.

1. Alanyl aminopeptidase (cys-gly), EC 3.4.13.18
   Cys-Gly + H2O => L-Cysteine + Glycine  (cytosol)
   Genes: WP_091169730.1 or WP_091169970.1 or WP_091171895.1 or WP_091172047.1

2. Cysteine synthase  Thiosulfate, EC 2.5.1.47, 2.5.1.49, 4.2.99.8
   O-Acetyl-L-serine + Reduced thioredoxin + Thiosulfate <=> Acetate + L-Cysteine + H+ + Sulfite + Oxidized thioredoxin  (cytosol)
   Genes: WP_091172109.1

3. Cysteine Desulfhydrase, EC 4.4.1.8
   L-Cysteine + H2O => Hydrogen sulfide + Ammonium + Pyruvate  (cytosol)
   Genes: WP_091164969.1 or WP_091166347.1 or WP_091173231.1

4. Cysteine synthase, EC 2.5.1.65
   O-Acetyl-L-serine + Hydrogen sulfide => Acetate + L-Cysteine + H+  (cytosol)
   Genes: WP_091172034.1 or WP_091172109.1

5. Cysteine desulfurase
   L-Cysteine => L-Alanine + Sulfur  (cytosol)
   Genes: WP_091172047.1

6. Cysteine transaminase, EC 2.6.1.3
   2-Oxoglutarate + L-Cysteine <=> L-Glutamate + Mercaptopyruvate  (cytosol)
   Genes: WP_091173296.1

7. Cysteine synthase, EC 2.5.1.47, 2.5.1.65
   O-Acetyl-L-serine + Hydrogen sulfide => Acetate + L-Cysteine  (cytosol)
   Genes: WP_091172109.1

8. Sulfite reductase  NADPH2, EC 1.8.1.2
   5 H+ + 3 NADPH + Sulfite => 3 H2O + Hydrogen sulfide + 3 NADP+  (cytosol)
   Genes: WP_091164384.1

9. Sulfate adenyltransferase, EC 2.7.7.4
   ATP + GTP + H2O + Sulfate => Adenosine 5'-phosphosulfate + GDP + Phosphate + Diphosphate  (cytosol)
   Genes: WP_091164787.1 or (WP_091173246.1 and WP_091173250.1)

10. Adenylyl-sulfate kinase, EC 2.7.1.25
   Adenosine 5'-phosphosulfate + ATP => ADP + H+ + 3'-Phosphoadenylyl sulfate  (cytosol)
   Genes: WP_091173762.1 or (WP_091173246.1 and WP_091173250.1)

11. Phosphoadenylyl-sulfate reductase (thioredoxin), EC 1.8.4.8
   3'-Phosphoadenylyl sulfate + Reduced thioredoxin => 2 H+ + Adenosine 3',5'-bisphosphate + Sulfite + Oxidized thioredoxin  (cytosol)
   Genes: WP_066083169.1

12. 3',5'-bisphosphate nucleotidase, EC 3.1.3.7
   H2O + Adenosine 3',5'-bisphosphate => AMP + Phosphate  (cytosol)
   Genes: WP_091173113.1

13. Serine O-acetyltransferase, EC 2.3.1.30
   Acetyl-CoA + L-Serine <=> O-Acetyl-L-serine + CoA  (cytosol)
   Genes: WP_091166396.1

14. O-acetyl-L-serine sulfhydrylase, EC 2.5.1.47
   O-Acetyl-L-serine + Thiosulfate => Acetate + S-Sulfo-L-cysteine  (cytosol)
   Genes: WP_091172109.1